EMBL GEMs Bacillus solani FJAT 18043: Membrane bioenergetics
Organism: Bacillus solani FJAT 18043
3 reactions and 7 genes.
The model file names no subsystems; reactions are grouped by the subsystem or pathway that their identifiers have in BiGG, VMH, KEGG or MetaCyc, so a group may be only a fragment of its pathway.

1. FMN reductase  NADPH dependent
   FMN + H+ + NADPH → NADP+ + Flavin mononucleotide reduced  (cytosol)
   Genes: WP_056682935.1

2. NADH dehydrogenase  Menaquinone 7  no proton
   H+ + NADH + Menaquinone 7 → NAD+ + Menaquinol 7  (cytosol)
   Genes: WP_053475326.1 or WP_053477796.1 or WP_056686124.1

3. Nitrate reductase
   2 H+ [cytosol] + Nitrate [cytosol] + Menaquinol 7 [cytosol] → H2O [cytosol] + Nitrite [cytosol] + 2 H+ [extracellular space] + Menaquinone 7 [cytosol]
   Genes: WP_053476302.1 and WP_053476575.1 and WP_056684960.1

Genes: WP_056682935.1, WP_053475326.1, WP_053477796.1, WP_056686124.1, WP_053476302.1, WP_053476575.1, WP_056684960.1